L-lysine biosynthesis via AAA pathway in Hymenobacter psychrotolerans DSM 18569

Class: Amino-acid biosynthesis. Proteins placed by automatic annotation (unreviewed entries).

Sub-pathway: L-lysine from L-alpha-aminoadipate (fungal route)
Step 3 of 3: saccharopine dehydrogenase (NAD(+), L-lysine-forming) (EC 1.5.1.7). Genes: SAMN02746009_02732 (A0A1M7AHZ3)
  L-saccharopine + NAD(+) + H2O = L-lysine + 2-oxoglutarate + NADH + H(+) [RHEA:12440]
